# Methane metabolism - Streptococcus thermophilus MN-ZLW-002
KEGG pathway stw00680
Organism: Streptococcus thermophilus MN-ZLW-002 (Prokaryotes > Bacteria > Bacilli > Streptococcus)
Derived from the reference map by orthology, which does not show that the pathway is active here.
Class: Metabolism > Energy metabolism

Methane is metabolized principally by methanotrophs and methanogens in the global carbon cycle. Methanotrophs consume methane as the only source of carbon, while methanogens produce methane as a metabolic byproduct. Methylotrophs, which are microorganisms that can obtain energy for growth by oxidizing one-carbon compounds, such as methanol and methane, are situated between methanotrophs and methanogens. Methanogens can obtain energy for growth by converting a limited number of substrates to methane under anaerobic conditions. Three types of methanogenic pathways are known: CO2 to methane, methanol to methane, and acetate to methane. Methanogens use 2-mercaptoethanesulfonate (CoM; coenzyme M) as the terminal methyl carrier in methanogenesis and have four enzymes for CoM biosynthesis. Coenzyme B-Coenzyme M heterodisulfide reductase (Hdr), requiring for the final reaction steps of methanogenic pathway, is divided into two types: cytoplasmic HdrABC in most methanogens and membrane-bound HdrED in Methanosarcina species. In methanotrophs and methyltrophs methane is oxidized to form formaldehyde, which is at the diverging point for further oxidation to CO2 for energy source and assimilation for biosynthesis. There are three pathways that convert formaldehyde to C2 or C3 compounds: serine pathway, ribulose monophosphate pathway, and xylulose monophosphate pathway. The first two pathways are found in prokaryotes and the third is found in yeast. As a special case of methylotrophs, various amines can be used as carbon sources in trimethylamine metabolism.

Serine biosynthesis, glycerate-3P => serine (module M00020, complete in this genome):
Step 1: 3-Phospho-D-glycerate => 3-Phosphonooxypyruvate. 3-Phospho-D-glycerate + NAD+ <=> 3-Phosphonooxypyruvate + NADH + H+ (R01513, EC 1.1.1.95). Catalysed by D-3-phosphoglycerate dehydrogenase / 2-oxoglutarate reductase: Y1U_C1422.
Step 2: 3-Phosphonooxypyruvate => O-Phospho-L-serine. O-Phospho-L-serine + 2-Oxoglutarate <=> 3-Phosphonooxypyruvate + L-Glutamate (R04173, EC 2.6.1.52). Catalysed by phosphoserine aminotransferase: Y1U_C1424.
Step 3: O-Phospho-L-serine => L-Serine. O-Phospho-L-serine + H2O <=> L-Serine + Orthophosphate (R00582, EC 3.1.3.3). Catalysed by phosphoserine phosphatase: Y1U_C1413.

Formaldehyde assimilation, ribulose monophosphate pathway (module M00345, partly present):
Step 1: D-Ribulose 5-phosphate + Formaldehyde => D-arabino-Hex-3-ulose 6-phosphate. Reaction R05338. No gene is listed for this step.
Step 2: D-arabino-Hex-3-ulose 6-phosphate => D-Fructose 6-phosphate. Reaction R05339. No gene is listed for this step.
Step 3: D-Fructose 6-phosphate => D-Fructose 1,6-bisphosphate. ATP + D-Fructose 6-phosphate <=> ADP + D-Fructose 1,6-bisphosphate (R00756, EC 2.7.1.11). Catalysed by 6-phosphofructokinase 1: Y1U_C1100.
Step 4: D-Fructose 1,6-bisphosphate <=> D-Glyceraldehyde 3-phosphate. D-Fructose 1,6-bisphosphate <=> Glycerone phosphate + D-Glyceraldehyde 3-phosphate (R01068, EC 4.1.2.13). Catalysed by fructose-bisphosphate aldolase, class II: Y1U_C1796.

Further reactions:
Glycine => L-Serine. 5,10-Methylenetetrahydrofolate + Glycine + H2O <=> Tetrahydrofolate + L-Serine (R00945, EC 2.1.2.1). Catalysed by glycine hydroxymethyltransferase: Y1U_C0721.
2-Phospho-D-glycerate <=> Phosphoenolpyruvate. 2-Phospho-D-glycerate <=> Phosphoenolpyruvate + H2O (R00658, EC 4.2.1.11). Catalysed by enolase 1/2/3: Y1U_C0609.
Phosphoenolpyruvate => Oxaloacetate. Orthophosphate + Oxaloacetate <=> H2O + Phosphoenolpyruvate + CO2 (R00345, EC 4.1.1.31). Catalysed by phosphoenolpyruvate carboxylase: Y1U_C0687.
Acetate <=> Acetyl phosphate. ATP + Acetate <=> ADP + Acetyl phosphate (R00315, EC 2.7.2.1). Catalysed by acetate kinase: Y1U_C1742.
Acetyl phosphate <=> Acetyl-CoA. Acetyl-CoA + Orthophosphate <=> CoA + Acetyl phosphate (R00230, EC 2.3.1.8). Catalysed by phosphate acetyltransferase: Y1U_C1355.
L-Serine => 5,10-Methylenetetrahydromethanopterin. L-Serine + 5,6,7,8-Tetrahydromethanopterin <=> 5,10-Methylenetetrahydromethanopterin + Glycine + H2O (R09099, EC 2.1.2.1). Catalysed by glycine hydroxymethyltransferase: Y1U_C0721.
2-Phospho-D-glycerate <=> 3-Phospho-D-glycerate (R01518, EC 5.4.2.11). Catalysed by 2,3-bisphosphoglycerate-dependent phosphoglycerate mutase: Y1U_C1108.

Compounds on the reference map, across all species:
CO2; Pyruvate; Acetyl-CoA; Acetate; Oxaloacetate; Glycine; Glyoxylate; Formate; L-Serine; Formaldehyde; Phosphoenolpyruvate; L-Tyrosine; D-Fructose 6-phosphate; Tetrahydrofolate; Glycerone phosphate; D-Glyceraldehyde 3-phosphate; Methanol; 5,10-Methylenetetrahydrofolate; (S)-Malate; Hydroxypyruvate; Glycerone; 3-Phospho-D-glycerate; D-Ribulose 5-phosphate; Methylamine; Acetyl phosphate; D-Xylulose 5-phosphate; CO; D-Glycerate; 2-Oxoadipate; D-Fructose 1,6-bisphosphate; Tyramine; Dimethylamine; Trimethylamine; Sulfoacetaldehyde; 2-Phospho-D-glycerate; Methanofuran; Coenzyme F420; Formylmethanofuran; O-Phospho-L-serine; S-Formylglutathione; N-Methyl-L-glutamate; Reduced coenzyme F420; Trimethylamine N-oxide; 5,6,7,8-Tetrahydromethanopterin; 5-Formyl-5,6,7,8-tetrahydromethanopterin; Methane; 3-Phosphonooxypyruvate; Coenzyme M; 2-(Methylthio)ethanesulfonate; 5,10-Methenyltetrahydromethanopterin; L-Malyl-CoA; 5,10-Methylenetetrahydromethanopterin; 5-Methyl-5,6,7,8-tetrahydromethanopterin; Coenzyme B; 5-Amino-6-(1-D-ribitylamino)uracil; Coenzyme M 7-mercaptoheptanoylthreonine-phosphate heterodisulfide; 3-Sulfopyruvate; D-arabino-Hex-3-ulose 6-phosphate; (2R)-O-Phospho-3-sulfolactate; (2R)-3-Sulfolactate; S-(Hydroxymethyl)glutathione; (R)-(Homo)2-citrate; 2-Oxopimelate; 2-Oxosuberate; 7-Oxoheptanoic acid; 7-Mercaptoheptanoic acid; 7-Mercaptoheptanoylthreonine; (-)-threo-Iso(homo)2-citrate; (R)-(Homo)3-citrate; (-)-threo-Iso(homo)3-citrate; 5-Methyl-H4SPT; Tetrahydrosarcinapterin; Coenzyme F420-3; Coenzyme F420-1; Coenzyme F420-0; 7,8-Didemethyl-8-hydroxy-5-deazariboflavin; (2S)-Lactyl-2-diphospho-5'-guanosine; (2S)-2-Phospholactate; cis-(Homo)2-aconitate; cis-(Homo)3-aconitate; gamma-Glutamyltyramine; (5-Formylfuran-3-yl)methyl phosphate; [5-(Aminomethyl)furan-3-yl]methyl phosphate; [5-(Aminomethyl)furan-3-yl]methyl diphosphate; (4-{4-[2-(gamma-L-Glutamylamino)ethyl]phenoxymethyl}furan-2-yl)methanamine; 5-Amino-5-(4-hydroxybenzyl)-6-(D-ribitylimino)-5,6-dihydrouracil; Dehydro coenzyme F420-0; Enolpyruvoyl-2-diphospho-5'-guanosine

Modules complete in this genome:
Serine biosynthesis, glycerate-3P => serine (M00020)

Related pathways:
Glycolysis / Gluconeogenesis; Pentose phosphate pathway; Glycine, serine and threonine metabolism; Lysine biosynthesis; Glyoxylate and dicarboxylate metabolism; Other carbon fixation pathways; Riboflavin metabolism; Folate biosynthesis; Nitrogen metabolism; Sulfur metabolism
